A KEGG organism pathway
Organism: Arenibacter antarcticus (Prokaryotes > Bacteria > Bacteroidota > Arenibacter)
Derived from the reference map by orthology, which does not show that the pathway is active here.
Only part of this genome's gene assignments is listed here.

Reaction sequence 1
1. Phosphoenolpyruvate + CO2 => Oxaloacetate. Orthophosphate + Oxaloacetate <=> H2O + Phosphoenolpyruvate + CO2 (R00345, EC 4.1.1.31). Catalysed by phosphoenolpyruvate carboxylase: ppc (KCTC52924_00807).
2. Oxaloacetate => (S)-Malate. (S)-Malate + NAD+ <=> Oxaloacetate + NADH + H+ (R00342, EC 1.1.1.37). Catalysed by malate dehydrogenase: mdh (KCTC52924_00362).

Reaction sequence 2 (genes listed for only part of it)
1. CO2 + D-Ribulose 1,5-bisphosphate => 3-Phospho-D-glycerate. Reaction R00024.
2. 3-Phospho-D-glycerate => 3-Phospho-D-glyceroyl phosphate. ATP + 3-Phospho-D-glycerate <=> ADP + 3-Phospho-D-glyceroyl phosphate (R01512, EC 2.7.2.3). Catalysed by phosphoglycerate kinase: pgk (KCTC52924_01288).
3. 3-Phospho-D-glyceroyl phosphate => D-Glyceraldehyde 3-phosphate. D-Glyceraldehyde 3-phosphate + Orthophosphate + NAD+ <=> 3-Phospho-D-glyceroyl phosphate + NADH + H+ (R01061, EC 1.2.1.12, 1.2.1.59). Catalysed by glyceraldehyde 3-phosphate dehydrogenase (phosphorylating): gap (KCTC52924_00702), gap1 (KCTC52924_02240); glyceraldehyde-3-phosphate dehydrogenase (NAD(P)+) (phosphorylating): nadX_2 (KCTC52924_03575). Alternatively: D-Glyceraldehyde 3-phosphate + Orthophosphate + NADP+ <=> 3-Phospho-D-glyceroyl phosphate + NADPH + H+ (R01063, EC 1.2.1.59). Catalysed by glyceraldehyde-3-phosphate dehydrogenase (NAD(P)+) (phosphorylating): nadX_2.
4. D-Glyceraldehyde 3-phosphate <=> Glycerone phosphate (R01015, EC 5.3.1.1). Catalysed by triosephosphate isomerase (TIM): tpiA_1 (KCTC52924_00334).
5. D-Glyceraldehyde 3-phosphate + Glycerone phosphate => D-Fructose 1,6-bisphosphate. D-Fructose 1,6-bisphosphate <=> Glycerone phosphate + D-Glyceraldehyde 3-phosphate (R01068, EC 4.1.2.13). Catalysed by fructose-bisphosphate aldolase, class II: fda (KCTC52924_00825); fructose-bisphosphate aldolase, class I: fbaB (KCTC52924_03576).
6. D-Fructose 1,6-bisphosphate => D-Fructose 6-phosphate. D-Fructose 1,6-bisphosphate + H2O <=> D-Fructose 6-phosphate + Orthophosphate (R00762, EC 3.1.3.11). Catalysed by fructose-1,6-bisphosphatase I: fbp (KCTC52924_00887).
7. D-Fructose 6-phosphate + D-Glyceraldehyde 3-phosphate <=> D-Erythrose 4-phosphate + D-Xylulose 5-phosphate (R01067, EC 2.2.1.1). Catalysed by transketolase: aptA (KCTC52924_00309), aptB (KCTC52924_00310).
8. D-Erythrose 4-phosphate + Glycerone phosphate => Sedoheptulose 1,7-bisphosphate. Sedoheptulose 1,7-bisphosphate <=> Glycerone phosphate + D-Erythrose 4-phosphate (R01829, EC 4.1.2.13). Catalysed by fructose-bisphosphate aldolase, class II: fda; fructose-bisphosphate aldolase, class I: fbaB.
9. From the product of step 7: D-Erythrose 4-phosphate + D-Fructose 6-phosphate => Sedoheptulose 7-phosphate + D-Glyceraldehyde 3-phosphate. Sedoheptulose 7-phosphate + D-Glyceraldehyde 3-phosphate <=> D-Erythrose 4-phosphate + D-Fructose 6-phosphate (R08575, EC 2.2.1.2). Catalysed by transaldolase: tal (KCTC52924_03911).
10. From the product of step 8: Sedoheptulose 1,7-bisphosphate => Sedoheptulose 7-phosphate. Reaction R01845.
11. Sedoheptulose 7-phosphate + D-Glyceraldehyde 3-phosphate <=> D-Ribose 5-phosphate + D-Xylulose 5-phosphate (R01641, EC 2.2.1.1). Catalysed by transketolase: aptA, aptB.
12. D-Ribose 5-phosphate <=> D-Ribulose 5-phosphate (R01056, EC 5.3.1.6). Catalysed by ribose 5-phosphate isomerase A: rpiA (KCTC52924_00087); ribose 5-phosphate isomerase B: ywlF (KCTC52924_01344).
13. From the product of step 11: D-Xylulose 5-phosphate => D-Ribulose 5-phosphate. D-Ribulose 5-phosphate <=> D-Xylulose 5-phosphate (R01529, EC 5.1.3.1). Catalysed by ribulose-phosphate 3-epimerase: rpe (KCTC52924_02182).
14. D-Ribulose 5-phosphate => D-Ribulose 1,5-bisphosphate. Reaction R01523.

Further reactions
- Oxaloacetate => Phosphoenolpyruvate. ATP + Oxaloacetate <=> ADP + Phosphoenolpyruvate + CO2 (R00341, EC 4.1.1.49). Catalysed by phosphoenolpyruvate carboxykinase (ATP): pckA (KCTC52924_01686).
- (S)-Malate <=> Pyruvate + CO2. (S)-Malate + NADP+ <=> Pyruvate + CO2 + NADPH + H+ (R00216, EC 1.1.1.40). Catalysed by malate dehydrogenase (oxaloacetate-decarboxylating)(NADP+): maeB (KCTC52924_00633).

Name of this pathway: Carbon fixation in photosynthetic organisms - Arenibacter antarcticus
KEGG pathway aanr00710
Class: Metabolism > Energy metabolism

Modules complete in this genome
- CAM (Crassulacean acid metabolism), dark (M00168)
